EMBL GEMs Pediococcus cellicola DSM 17757: Glycolysis / Gluconeogenesis
Organism: Pediococcus cellicola DSM 17757
18 reactions and 21 genes.
The model file names no subsystems; reactions are grouped by the subsystem or pathway that their identifiers have in BiGG, VMH, KEGG or MetaCyc, so a group may be only a fragment of its pathway.

1. Alcohol dehydrogenase (ethanol, NADP) (ALCD2y), EC 1.1.1.1, 1.1.1.184, 1.1.1.2
   Ethanol + NADP+ ⇌ Acetaldehyde + H+ + NADPH  (cytosol)
   Genes: WP_057748942.1

2. Enolase (ENO), EC 4.2.1.11
   D-Glycerate 2-phosphate ⇌ H2O + Phosphoenolpyruvate  (cytosol)
   Genes: WP_057750370.1

3. Pyruvate kinase (PYK), EC 2.7.1.40
   ADP + H+ + Phosphoenolpyruvate → ATP + Pyruvate  (cytosol)
   Genes: WP_057748007.1

4. L-lactate dehydrogenase (LDH_L), EC 1.1.1.27
   L-Lactate + NAD+ ⇌ H+ + NADH + Pyruvate  (cytosol)
   Genes: WP_057750101.1 or WP_057751914.1

5. Glucose 6 phosphate isomerase (G6PI3), EC 5.3.1.9
   Beta D glucose 6 phosphate ⇌ D-Fructose 6-phosphate  (cytosol)

6. Fructose 6-phosphate aldolase (F6PA), EC 4.1.2
   D-Fructose 6-phosphate ⇌ Dihydroxyacetone + Glyceraldehyde 3-phosphate  (cytosol)

7. Fructose-bisphosphate aldolase (FBA), EC 4.1.2.13
   D-Fructose 1,6-bisphosphate ⇌ Dihydroxyacetone phosphate + Glyceraldehyde 3-phosphate  (cytosol)
   Genes: WP_057750227.1

8. Triose-phosphate isomerase (TPI), EC 5.3.1.1
   Dihydroxyacetone phosphate ⇌ Glyceraldehyde 3-phosphate  (cytosol)
   Genes: WP_057750373.1

9. Glyceraldehyde-3-phosphate dehydrogenase (GAPD), EC 1.2.1.59
   Glyceraldehyde 3-phosphate + NAD+ + Phosphate ⇌ 3-Phospho-D-glyceroyl phosphate + H+ + NADH  (cytosol)
   Genes: WP_057750378.1

10. Phosphoglycerate kinase (PGK), EC 2.7.2.3
   3-Phospho-D-glycerate + ATP ⇌ 3-Phospho-D-glyceroyl phosphate + ADP  (cytosol)
   Genes: WP_057750375.1

11. Phosphofructokinase (PFK), EC 2.7.1.11
   ATP + D-Fructose 6-phosphate → ADP + D-Fructose 1,6-bisphosphate + H+  (cytosol)
   Genes: WP_057748004.1

12. Glucose-6-phosphate isomerase (PGI), EC 5.3.1.9
   D-Glucose 6-phosphate ⇌ D-Fructose 6-phosphate  (cytosol)
   Genes: WP_057750221.1

13. Phosphoglycerate mutase (PGM), EC 5.4.2.12
   D-Glycerate 2-phosphate ⇌ 3-Phospho-D-glycerate  (cytosol)
   Genes: WP_057748937.1 or WP_057749604.1 or WP_057749864.1 or WP_057750595.1 or WP_057752192.1

14. Glucose-6-phosphate phosphatase (G6PP), EC 3.1.3.9
   D-Glucose 6-phosphate + H2O → D-Glucose + Phosphate  (cytosol)
   Genes: WP_083490600.1

15. Hexokinase (D-glucose:ATP) (HEX1), EC 2.7.1.2
   ATP + D-Glucose → ADP + D-Glucose 6-phosphate + H+  (cytosol)
   Genes: WP_057748347.1 or WP_057750830.1 or WP_057752722.1

16. Glycogen phosphorylase (GLCP)
   Glycogen + Phosphate → D-Glucose 1-phosphate  (cytosol)

17. Glucose-1-phosphate adenylyltransferase (GLGC), EC 2.7.7.27
   ATP + D-Glucose 1-phosphate + H+ → ADPglucose + Diphosphate  (cytosol)
   Genes: WP_057750414.1

18. Glycogen synthase (ADPGlc) (GLCS1), EC 2.4.1.21
   ADPglucose → ADP + Glycogen + H+  (cytosol)

Genes: WP_057748942.1, WP_057750370.1, WP_057750227.1, WP_083490600.1, WP_057750378.1, WP_057750414.1, WP_057748347.1, WP_057750830.1, WP_057752722.1, WP_057750101.1, WP_057751914.1, WP_057748004.1, WP_057750221.1, WP_057750375.1, WP_057748937.1, WP_057749604.1, WP_057749864.1, WP_057750595.1, WP_057752192.1, WP_057748007.1, WP_057750373.1